# Solute transport > carrier-mediated transport > MFS superfamily > SP family > hexose transporter (VGT)

Organism: Daucus carota
Source: MapMan bin assignment (PLAZA 5.0)

Genes assigned to this bin (3):
- DCAR_018925
- DCAR_005944
- DCAR_014575

Identifier: 24.2.2.1.2
Parent bin: Solute transport > carrier-mediated transport > MFS superfamily > SP family
